Pantothenate and CoA biosynthesis - Sulfurovum sp. NBC37-1
KEGG pathway sun00770
Organism: Sulfurovum sp. NBC37-1 (Prokaryotes > Bacteria > Campylobacterota > Sulfurovum)
Genes are placed on KEGG's reference pathway by orthology. The organism may not use every step.
Class: Metabolism > Metabolism of cofactors and vitamins

[Coenzyme A biosynthesis, pantothenate => CoA (module M00120, complete in this genome)]
1. Pantothenate => D-4'-Phosphopantothenate. ATP + Pantothenate <=> ADP + D-4'-Phosphopantothenate (R03018, EC 2.7.1.33). Catalysed by type III pantothenate kinase: SUN_0423.
2. D-4'-Phosphopantothenate => (R)-4'-Phosphopantothenoyl-L-cysteine. CTP + D-4'-Phosphopantothenate + L-Cysteine <=> CMP + Diphosphate + (R)-4'-Phosphopantothenoyl-L-cysteine (R04231, EC 6.3.2.5). Catalysed by phosphopantothenoylcysteine decarboxylase / phosphopantothenate---cysteine ligase: dfp (SUN_1837).
3. (R)-4'-Phosphopantothenoyl-L-cysteine => Pantetheine 4'-phosphate. (R)-4'-Phosphopantothenoyl-L-cysteine <=> Pantetheine 4'-phosphate + CO2 (R03269, EC 4.1.1.36). Catalysed by phosphopantothenoylcysteine decarboxylase / phosphopantothenate---cysteine ligase: dfp.
4. Pantetheine 4'-phosphate <=> Dephospho-CoA. ATP + Pantetheine 4'-phosphate <=> Diphosphate + Dephospho-CoA (R03035, EC 2.7.7.3). Catalysed by pantetheine-phosphate adenylyltransferase: coaD (SUN_1353).
5. Dephospho-CoA => CoA. ATP + Dephospho-CoA <=> ADP + CoA (R00130, EC 2.7.1.24). Catalysed by dephospho-CoA kinase: SUN_2409.

[Pantothenate biosynthesis, valine/L-aspartate => pantothenate (module M00119, partly present)]
1. L-Valine <=> 3-Methyl-2-oxobutanoic acid. L-Valine + 2-Oxoglutarate <=> 3-Methyl-2-oxobutanoic acid + L-Glutamate (R01214, EC 2.6.1.42). Catalysed by branched-chain amino acid aminotransferase: ilvE (SUN_0239).
2. 3-Methyl-2-oxobutanoic acid => 2-Dehydropantoate. 5,10-Methylenetetrahydrofolate + 3-Methyl-2-oxobutanoic acid + H2O <=> Tetrahydrofolate + 2-Dehydropantoate (R01226, EC 2.1.2.11). Catalysed by 3-methyl-2-oxobutanoate hydroxymethyltransferase: panB (SUN_2097).
3. 2-Dehydropantoate <=> (R)-Pantoate. Reaction R02472. No gene is listed for this step.
4. New starting compound: L-Aspartate => beta-Alanine. L-Aspartate <=> beta-Alanine + CO2 (R00489, EC 4.1.1.11). Catalysed by aspartate 1-decarboxylase: panD (SUN_2279).
5. (R)-Pantoate + beta-Alanine => Pantothenate. ATP + (R)-Pantoate + beta-Alanine <=> AMP + Diphosphate + Pantothenate (R02473, EC 6.3.2.1). Catalysed by pantoate--beta-alanine ligase: panC (SUN_0318).

[Further reactions]
CoA + Apo-[acyl-carrier protein] => Acyl-carrier protein + Adenosine 3',5'-bisphosphate. CoA + Apo-[acyl-carrier protein] <=> Adenosine 3',5'-bisphosphate + Acyl-carrier protein (R01625, EC 2.7.8.7). Catalysed by holo-[acyl-carrier protein] synthase: SUN_0595.
Pyruvate => (S)-2-Acetolactate. (S)-2-Acetolactate + CO2 <=> 2 Pyruvate (R00226, EC 2.2.1.6). Catalysed by acetolactate synthase I/II/III large subunit: ilvI (SUN_1823), SUN_2140; acetolactate synthase I/III small subunit: ilvH (SUN_1822).
(S)-2-Acetolactate => (R)-2,3-Dihydroxy-3-methylbutanoate. (R)-2,3-Dihydroxy-3-methylbutanoate + NADP+ <=> (S)-2-Acetolactate + NADPH + H+ (R04439, EC 1.1.1.86). Catalysed by ketol-acid reductoisomerase: SUN_0443.
(R)-2,3-Dihydroxy-3-methylbutanoate => 3-Methyl-2-oxobutanoic acid. (R)-2,3-Dihydroxy-3-methylbutanoate <=> 3-Methyl-2-oxobutanoic acid + H2O (R04441, EC 4.2.1.9). Catalysed by dihydroxy-acid dehydratase: ilvD (SUN_2427).
Pantetheine => Pantetheine 4'-phosphate. ATP + Pantetheine <=> ADP + Pantetheine 4'-phosphate (R02971, EC 2.7.1.33). Catalysed by type III pantothenate kinase: SUN_0423.
N-((R)-Pantothenoyl)-L-cysteine => (R)-4'-Phosphopantothenoyl-L-cysteine. ATP + N-((R)-Pantothenoyl)-L-cysteine <=> ADP + (R)-4'-Phosphopantothenoyl-L-cysteine (R04391, EC 2.7.1.33). Catalysed by type III pantothenate kinase: SUN_0423.

[Modules complete in this genome]
Valine/isoleucine biosynthesis, pyruvate => valine / 2-oxobutanoate => isoleucine (M00019)
Coenzyme A biosynthesis, pantothenate => CoA (M00120)
